L-lysine degradation via saccharopine pathway in Salinivirga cyanobacteriivorans

Class: Amino-acid degradation. Proteins placed by automatic annotation (unreviewed entries).

Sub-pathway: glutaryl-CoA from L-lysine
Step 6 of 6: dihydrolipoyllysine-residue succinyltransferase (EC 2.3.1.61). Genes: sucB (L21SP5_03272, A0A0S2I3I8)
  N(6)-[(R)-dihydrolipoyl]-L-lysyl-[protein] + succinyl-CoA = N(6)-[(R)-S(8)-succinyldihydrolipoyl]-L-lysyl-[protein] + CoA [RHEA:15213]
